# Hsd3b3
Organism: Mus musculus (translated from human by orthology)
Evidence: text mining, prediction, high-throughput screens or automatic expansion of pathway diagrams; not curated as such by hand
Identifier: P26150
Protein name: 3 beta-hydroxysteroid dehydrogenase/Delta 5-->4-isomerase type 3

Text-mined or predicted regulation:
1. Stat5a (Signal transducer and activator of transcription 5A) induces transcription of Hsd3b3 [ExTRI; PMID 10406460, 12429139, 12697691, 15632317]
2. Ar (Androgen receptor) induces transcription of Hsd3b3 [ExTRI, GEREDB; PMID 20534728, 22615892]
3. Esr1 (Estrogen receptor) induces transcription of Hsd3b3 [GEREDB; PMID 18511507, 20410197]
4. Cebpb (CCAAT/enhancer-binding protein beta) induces transcription of Hsd3b3 [ExTRI, IntAct, DoRothEA confidence D; PMID 23831357]
5. Dlx3 (Homeobox protein DLX-3) induces transcription of Hsd3b3 [ExTRI; PMID 15131259]
6. Dmrt1 (Doublesex- and mab-3-related transcription factor 1) induces transcription of Hsd3b3 [ExTRI; PMID 22337331]
7. Gata4 (Transcription factor GATA-4) induces transcription of Hsd3b3 [GEREDB; PMID 15928316]
8. Gata6 (Transcription factor GATA-6) induces transcription of Hsd3b3 [GEREDB; PMID 15928316]
9. Ncoa1 (Nuclear receptor coactivator 1) induces transcription of Hsd3b3 [ExTRI; PMID 18511507]
10. Nr0b1 (Nuclear receptor subfamily 0 group B member 1) represses transcription of Hsd3b3 [GEREDB; PMID 9751505]
11. Nr2f2 (COUP transcription factor 2) induces transcription of Hsd3b3 [ExTRI; PMID 22615892]
12. Nr4a2 (Nuclear receptor subfamily 4 group A member 2) induces transcription of Hsd3b3 [ExTRI; PMID 25092869]
13. Tfap2c (Transcription factor AP-2 gamma) induces transcription of Hsd3b3 [ExTRI; PMID 15131259]
14. Transcription factors without a cited paper, each regulates transcription of Hsd3b3: Ctcf, E2f1, Gata3, Sox2, Stat1 [PAZAR, DoRothEA confidence D]